AGORA2 Oceanobacillus caeni HM6: Citric acid cycle
Organism: Oceanobacillus caeni HM6
19 reactions and 14 genes.
Reactions are grouped by the subsystem they have in other AGORA2 strains.

- Citrate ⇌ cis-Aconitate + Water in the cytoplasm. aconitase (half-reaction A, Citrate hydro-lyase) (EC 4.2.1.3), encoded by AFL42_RS17000 and AFL42_RS17000. MetaNetX MNXR443.
- cis-Aconitate + Water ⇌ Isocitrate in the cytoplasm. aconitase (half-reaction B, Isocitrate hydro-lyase) (EC 4.2.1.3), encoded by AFL42_RS17000 and AFL42_RS17000. MetaNetX MNXR30609.
- Isocitrate → glyoxylate + Succinate in the cytoplasm. Isocitrate lyase (EC 4.1.3.1), encoded by AFL42_RS01085. MetaNetX MNXR31733.
- Flavin adenine dinucleotide oxidized + Succinate ⇌ Flavin adenine dinucleotide reduced + Fumarate in the cytoplasm. succinate dehydrogenase (EC 1.3.5.2), encoded by (AFL42_RS11175 and unknown gene and AFL42_RS11170) or AFL42_RS15870. MetaNetX MNXR82874.
- Fumarate + Menaquinol 8 → Menaquinone 8 + Succinate in the cytoplasm. fumarate reductase (EC 1.3.99.1), encoded by AFL42_RS11175 or (AFL42_RS15870 and unknown genes or (AFL42_RS11170 and AFL42_RS11175). MetaNetX MNXR26704.
- L-malate + Menaquinone 8 → Menaquinol 8 + Oxaloacetate in the cytoplasm. Malate dehydrogenase (menaquinone 8 as acceptor) (EC 1.1.5.4), encoded by AFL42_RS09750. MetaNetX MNXR26688.
- L-malate + Nicotinamide adenine dinucleotide ⇌ proton + Nicotinamide adenine dinucleotide - reduced + Oxaloacetate in the cytoplasm. Malate Dehydrogenase (EC 1.1.1.299, 1.1.1.37), encoded by AFL42_RS13830. Rhea 21435; KEGG R00342; MetaNetX MNXR101439.
- Citrate + Coenzyme A + proton ⇌ Acetyl-CoA + Water + Oxaloacetate in the cytoplasm. Oxaloacetate synthase, reversible (EC 2.3.3.1, 2.3.3.3, 4.1.3.7), encoded by AFL42_RS13840. MetaNetX MNXR1298.
- Ubiquinone-8 + Succinate → Fumarate + Ubiquinol-8 in the cytoplasm. succinate dehydrogenase (irreversible) (EC 1.3.5.2), encoded by AFL42_RS11175 or (unknown gene and AFL42_RS15870 and unknown genes or (AFL42_RS11170 and AFL42_RS11175). MetaNetX MNXR69008.
- 2-Demethylmenaquinol 8 + Fumarate → 2-Demethylmenaquinone 8 + Succinate in the cytoplasm. fumarate reductase (EC 1.3.99.1), encoded by AFL42_RS11175 or (unknown gene and AFL42_RS15870 and unknown genes or (AFL42_RS11175 and AFL42_RS11170). MetaNetX MNXR69006.
- ATP + Coenzyme A + Succinate ⇌ ADP + hydrogenphosphate + Succinyl-CoA in the cytoplasm. succinyl-CoA synthetase (ADP-forming) (EC 6.2.1.5), encoded by AFL42_RS04715 and AFL42_RS04720. MetaNetX MNXR4958.
- dihydrolipoamide + Succinyl-CoA → S-Succinyldihydrolipoamide + Coenzyme A in the cytoplasm. succinyl-CoA:enzyme N6-(dihydrolipoyl)lysine S-succinyltransferase, irreversible, encoded by AFL42_RS00560.
- 3-Carboxy-1-hydroxypropyl-ThPP + lipoamide ⇌ S-Succinyldihydrolipoamide + Thiamine diphosphate in the cytoplasm. 3-Carboxy-1-hydroxypropyl-ThPP:lipoamide (EC 1.2.4.2), encoded by AFL42_RS00565 or AFL42_RS03195. MetaNetX MNXR79613.
- 2-Oxoglutarate + proton + Thiamine diphosphate → 3-Carboxy-1-hydroxypropyl-ThPP + Carbon dioxide in the cytoplasm. 2-oxoglutarate dehydrogenase (EC 1.2.4.2), encoded by AFL42_RS03195 or AFL42_RS00565. MetaNetX MNXR70375.
- Fumarate + Ubiquinol-8 → Ubiquinone-8 + Succinate in the cytoplasm. fumarate reductase (EC 1.3.99.1), no gene assigned.
- Fumarate + Water ⇌ L-malate in the cytoplasm. Fumarase (EC 4.2.1.2), encoded by AFL42_RS00470. Rhea 12463; KEGG R01082; MetaNetX MNXR99705.
- Flavin adenine dinucleotide oxidized + L-malate → Flavin adenine dinucleotide reduced + Oxaloacetate in the cytoplasm. (S)-Malate:FAD oxidoreductase, irreversible, encoded by AFL42_RS09750.
- L-malate + Ubiquinone-8 → Oxaloacetate + Ubiquinol-8 in the cytoplasm. Malate dehydrogenase (ubiquinone 8 as acceptor) (EC 1.1.5.4), encoded by AFL42_RS09750. MetaNetX MNXR69427.
- Flavin adenine dinucleotide reduced + Ubiquinone-8 ⇌ Flavin adenine dinucleotide oxidized + Ubiquinol-8 in the cytoplasm. succinate dehyrdogenase (EC 1.3.99.1), encoded by AFL42_RS11170 and AFL42_RS11175. MetaNetX MNXR84240.